A KEGG organism pathway
Organism: Cyanothece sp. PCC 7425 (Prokaryotes > Bacteria > Cyanobacteriota > Cyanothece)
Genes are placed on KEGG's reference pathway by orthology. The organism may not use every step.

## Reaction sequence 1
1. alpha-D-Galactose => alpha-D-Galactose 1-phosphate. ATP + alpha-D-Galactose <=> ADP + alpha-D-Galactose 1-phosphate (R01092, EC 2.7.1.6). Catalysed by galactokinase: Cyan7425_2152.
2. alpha-D-Galactose 1-phosphate <=> UDP-alpha-D-galactose. UDP-glucose + alpha-D-Galactose 1-phosphate <=> D-Glucose 1-phosphate + UDP-alpha-D-galactose (R00955, EC 2.7.7.12). Catalysed by UDPglucose--hexose-1-phosphate uridylyltransferase: Cyan7425_2147.

## Reaction sequence 2
1. UDP-glucose <=> UDP-alpha-D-galactose (R00291, EC 5.1.3.2). Catalysed by UDP-glucose 4-epimerase: Cyan7425_2184, Cyan7425_3795, Cyan7425_4827.
2. UDP-alpha-D-galactose <=> UDP-alpha-D-galactofuranose (R00505, EC 5.4.99.9). Catalysed by UDP-galactopyranose mutase: Cyan7425_2020.

## Further reactions
  D-Tagatose 6-phosphate <=> D-Tagatose 1,6-bisphosphate. D-Tagatose 6-phosphate + ATP <=> D-Tagatose 1,6-bisphosphate + ADP (R03236, EC 2.7.1.11). Catalysed by ATP-dependent phosphofructokinase / diphosphate-dependent phosphofructokinase: Cyan7425_2651, Cyan7425_4626.
  D-Tagatose 1,6-bisphosphate <=> Glycerone phosphate + D-Glyceraldehyde 3-phosphate (R01069, EC 4.1.2.40). Catalysed by tagatose 1,6-diphosphate aldolase GatY/KbaY: Cyan7425_4035.
  alpha-D-Glucose <=> alpha-D-Glucose 6-phosphate. ATP + alpha-D-Glucose <=> ADP + alpha-D-Glucose 6-phosphate (R01786, EC 2.7.1.2). Catalysed by glucokinase: Cyan7425_0624; glucokinase: Cyan7425_2550.
  D-Glucose 1-phosphate <=> UDP-glucose. UTP + D-Glucose 1-phosphate <=> Diphosphate + UDP-glucose (R00289, EC 2.7.7.9). Catalysed by UTP---glucose-1-phosphate uridylyltransferase: Cyan7425_3932.
  D-Glucose 1-phosphate <=> alpha-D-Glucose 6-phosphate (R00959, EC 5.4.2.2). Catalysed by phosphoglucomutase: Cyan7425_0424.

Name of this pathway: Galactose metabolism - Cyanothece sp. PCC 7425
KEGG pathway cyn00052
Class: Metabolism > Carbohydrate metabolism

## Modules complete in this genome
  UDP-Gal biosynthesis, Gal => UDP-Gal (M00554)
  UDP-Galf biosynthesis, UDP-Glc => UDP-Galf (M01004)
